Peptidoglycan biosynthesis in Steinernema glaseri

Class: Cell wall biogenesis. Proteins placed by automatic annotation (unreviewed entries).

Other members. Genes: A0A1I8ANM7, A0A1I8APP5
